EMBL GEMs Algoriphagus machipongonensis PR1: Nucleotide Salvage Pathway
Organism: Algoriphagus machipongonensis PR1
88 reactions and 42 genes.
The model file names no subsystems; reactions are grouped by the subsystem or pathway that their identifiers have in BiGG, VMH, KEGG or MetaCyc, so a group may be only a fragment of its pathway.

1. Adenylate kinase, EC 2.7.4.3
   AMP + ATP ⇌ 2 ADP  (cytosol)
   Genes: WP_040303220.1

2. Adentylate kinase (GTP), EC 2.7.4.4
   AMP + GTP ⇌ ADP + GDP  (cytosol)
   Genes: WP_008203080.1 or WP_040303220.1

3. Ap4A synthetase, EC 2.7.7
   2 ATP + H+ → P1,P4-Bis(5'-adenosyl) tetraphosphate + Diphosphate  (cytosol)
   Genes: WP_008201928.1

4. Ap4A hydrolase, EC 3.6.1.41
   P1,P4-Bis(5'-adenosyl) tetraphosphate + H2O → 2 ADP + 2 H+  (cytosol)

5. ATP amine hydrolysis (spontaneous), EC 3.5.4.18
   ATP + H+ + H2O → ITP + Ammonium  (cytosol)
   Genes: none (spontaneous)

6. Adentylate kinase (ITP)
   AMP + ITP ⇌ ADP + IDP  (cytosol)
   Genes: WP_040303220.1

7. Nucleoside-triphosphatase (ITP), EC 3.6.1.5
   H2O + ITP → H+ + IDP + Phosphate  (cytosol)
   Genes: WP_008197977.1 or WP_008198672.1

8. Nucleoside triphosphate pyrophosphorylase (itp), EC 3.6.1.8
   H2O + ITP → H+ + IMP + Diphosphate  (cytosol)
   Genes: WP_008198299.1 or WP_040302489.1

9. 5'-nucleotidase (IMP), EC 3.1.3.5
   H2O + IMP → Inosine + Phosphate  (cytosol)
   Genes: WP_008201499.1

10. Purine-nucleoside phosphorylase (Inosine), EC 2.4.2.15
   Inosine + Phosphate ⇌ Hypoxanthine + Alpha-D-Ribose 1-phosphate  (cytosol)
   Genes: WP_008203136.1

11. Hypoxanthine dehydrogenase, EC 1.17.1.4
   H2O + Hypoxanthine + Nicotinamide adenine dinucleotide → H+ + Nicotinamide adenine dinucleotide - reduced + Xanthine  (cytosol)
   Genes: WP_008200839.1 or WP_008201062.1

12. Purine-nucleoside phosphorylase (Xanthosine), EC 2.4.2.1
   Phosphate + Xanthosine ⇌ Alpha-D-Ribose 1-phosphate + Xanthine  (cytosol)
   Genes: WP_008203136.1

13. Purine-nucleoside phosphorylase (Adenosine), EC 2.4.2.1
   Adenosine + Phosphate ⇌ Adenine + Alpha-D-Ribose 1-phosphate  (cytosol)
   Genes: WP_008198396.1 or WP_008203136.1

14. Adenine deaminase, EC 3.5.4.2
   Adenine + H+ + H2O → Hypoxanthine + Ammonium  (cytosol)
   Genes: WP_008198737.1 or WP_008200561.1 or WP_008202362.1 or WP_040303868.1

15. Hypoxanthine phosphoribosyltransferase (Hypoxanthine), EC 2.4.2.8
   Hypoxanthine + 5-Phospho-alpha-D-ribose 1-diphosphate → IMP + Diphosphate  (cytosol)
   Genes: WP_008198720.1

16. Purine-nucleoside phosphorylase (Deoxyinosine), EC 2.4.2.4
   Deoxyinosine + Phosphate ⇌ 2-Deoxy-D-ribose 1-phosphate + Hypoxanthine  (cytosol)
   Genes: WP_008203136.1

17. Deoxyuridine phosphorylase, EC 2.4.2.4
   Deoxyuridine + Phosphate ⇌ 2-Deoxy-D-ribose 1-phosphate + Uracil  (cytosol)
   Genes: WP_008198396.1 or WP_008203136.1

18. Purine-nucleoside phosphorylase (Deoxyadenosine), EC 2.4.2.1
   Deoxyadenosine + Phosphate ⇌ 2-Deoxy-D-ribose 1-phosphate + Adenine  (cytosol)
   Genes: WP_008198396.1 or WP_008203136.1

19. Purine-nucleoside phosphorylase (Deoxyguanosine), EC 2.4.2.4
   Deoxyguanosine + Phosphate ⇌ 2-Deoxy-D-ribose 1-phosphate + Guanine  (cytosol)
   Genes: WP_008203136.1

20. Guanine phosphoribosyltransferase, EC 2.4.2.8
   Guanine + 5-Phospho-alpha-D-ribose 1-diphosphate → GMP + Diphosphate  (cytosol)
   Genes: WP_008198720.1

21. Guanylate kinase (GMP:ATP), EC 2.7.4.8
   ATP + GMP ⇌ ADP + GDP  (cytosol)
   Genes: WP_008203080.1

22. 5'-nucleotidase (GMP), EC 3.1.3.5
   GMP + H2O → Guanosine + Phosphate  (cytosol)
   Genes: WP_008201499.1

23. Purine-nucleoside phosphorylase (Guanosine), EC 2.4.2.15
   Guanosine + Phosphate ⇌ Guanine + Alpha-D-Ribose 1-phosphate  (cytosol)
   Genes: WP_008203136.1

24. Uracil phosphoribosyltransferase, EC 2.4.2.9
   5-Phospho-alpha-D-ribose 1-diphosphate + Uracil → Diphosphate + UMP  (cytosol)
   Genes: WP_008198713.1 or WP_008199266.1

25. 5'-nucleotidase (UMP), EC 3.1.3.5
   H2O + UMP → Phosphate + Uridine  (cytosol)
   Genes: WP_008201499.1 or WP_008202820.1

26. Uridine kinase  ATPUridine, EC 2.7.1.48
   ATP + Uridine → ADP + H+ + UMP  (cytosol)
   Genes: WP_008198300.1

27. UMP kinase, EC 2.7.4.4
   ATP + UMP ⇌ ADP + UDP  (cytosol)
   Genes: WP_008198738.1 or WP_008203055.1

28. Uridine kinase (GTP:Uridine), EC 2.7.1.48
   GTP + Uridine → GDP + H+ + UMP  (cytosol)
   Genes: WP_008198300.1

29. Xanthine dehydrogenase, EC 1.17.1.4
   H2O + Nicotinamide adenine dinucleotide + Xanthine → H+ + Nicotinamide adenine dinucleotide - reduced + Urate  (cytosol)
   Genes: WP_008200839.1 or WP_008201062.1

30. Cytidylate kinase (CMP), EC 2.7.4.25
   ATP + CMP ⇌ ADP + CDP  (cytosol)
   Genes: WP_008198738.1

31. Nucleoside-diphosphate kinase (ATP:CDP), EC 2.7.4.6
   ATP + CDP ⇌ ADP + CTP  (cytosol)
   Genes: WP_008197949.1

32. Nucleoside-triphosphatase (CTP), EC 3.6.1.5
   CTP + H2O → CDP + H+ + Phosphate  (cytosol)
   Genes: WP_008198672.1

33. Ribonucleoside-diphosphate reductase (CDP), EC 1.17.4.1
   CDP + Reduced thioredoxin → DCDP + H2O + Oxidized thioredoxin  (cytosol)
   Genes: WP_008198754.1 or WP_008199777.1 or (WP_008202899.1 and WP_008202901.1) or (WP_008197865.1 and WP_008202899.1 and WP_008202901.1)

34. Cytidylate kinase (dCMP), EC 2.7.4.25
   ATP + DCMP ⇌ ADP + DCDP  (cytosol)
   Genes: WP_008198738.1

35. Nucleoside-diphosphate kinase (ATP:dCDP), EC 2.7.4.6
   ATP + DCDP ⇌ ADP + DCTP  (cytosol)
   Genes: WP_008197949.1

36. Nucleoside triphosphate pyrophosphorylase (dctp), EC 3.6.1.65
   DCTP + H2O → DCMP + H+ + Diphosphate  (cytosol)
   Genes: WP_040302489.1

37. 5'-nucleotidase (dCMP), EC 3.1.3.89
   DCMP + H2O → Deoxycytidine + Phosphate  (cytosol)
   Genes: WP_008201499.1

38. Deoxycytidine deaminase, EC 3.5.4.5
   Deoxycytidine + H+ + H2O → Deoxyuridine + Ammonium  (cytosol)
   Genes: WP_008203225.1

39. Deoxyuridine kinase (ATP:Deoxyuridine), EC 2.7.1.21
   ATP + Deoxyuridine → ADP + DUMP + H+  (cytosol)
   Genes: WP_008203406.1

40. 5'-nucleotidase (dUMP), EC 3.1.3.89
   DUMP + H2O → Deoxyuridine + Phosphate  (cytosol)
   Genes: WP_008201499.1 or WP_008202820.1

41. Thymidylate synthase, EC 2.1.1.45
   DUMP + 5,10-Methylenetetrahydrofolate → 7,8-Dihydrofolate + DTMP  (cytosol)
   Genes: WP_008200006.1

42. DTMP kinase, EC 2.7.4.9
   ATP + DTMP ⇌ ADP + DTDP  (cytosol)

43. Nucleoside-diphosphate kinase (ATP:dTDP), EC 2.7.4.6
   ATP + DTDP ⇌ ADP + DTTP  (cytosol)
   Genes: WP_008197949.1

44. Nucleoside triphosphate pyrophosphorylase (dttp), EC 3.6.1.19
   DTTP + H2O → DTMP + H+ + Diphosphate  (cytosol)
   Genes: WP_040302489.1

45. 5'-nucleotidase (dTMP), EC 3.1.3.89
   DTMP + H2O → Phosphate + Thymidine  (cytosol)
   Genes: WP_008201499.1 or WP_008202820.1

46. Thymidine kinase (ATP:thymidine), EC 2.7.1.21
   ATP + Thymidine → ADP + DTMP + H+  (cytosol)
   Genes: WP_008203406.1

47. Uridylate kinase (dUMP), EC 2.7.4.9
   ATP + DUMP ⇌ ADP + DUDP  (cytosol)
   Genes: WP_008198738.1

48. Nucleoside-diphosphate kinase (ATP:dUDP), EC 2.7.4.6
   ATP + DUDP ⇌ ADP + DUTP  (cytosol)
   Genes: WP_008197949.1

49. DUTP diphosphatase, EC 3.6.1.23
   DUTP + H2O → DUMP + H+ + Diphosphate  (cytosol)
   Genes: WP_040302489.1

50. Nucleoside triphosphate pyrophosphorylase (ctp), EC 3.6.1.8
   CTP + H2O → CMP + H+ + Diphosphate  (cytosol)
   Genes: WP_040302489.1

51. Ribonucleoside triphosphate reductase  CTP, EC 1.17.4.2
   CTP + Reduced thioredoxin → DCTP + H2O + Oxidized thioredoxin  (cytosol)
   Genes: WP_008197865.1

52. Diguanylate cyclase
   2 GTP → 2 Diphosphate + Cyclic diguanosine monophosphate  (cytosol)
   Genes: WP_008198366.1 or WP_008201730.1 or WP_008201766.1 or WP_008202158.1

53. GTP amine hydrolysis (spontaneous)
   GTP + H+ + H2O → Ammonium + XTP  (cytosol)
   Genes: none (spontaneous)

54. Nucleoside triphosphate pyrophosphorylase (xtp), EC 3.6.1.66
   H2O + XTP → H+ + Diphosphate + Xanthosine 5'-phosphate  (cytosol)
   Genes: WP_008198299.1

55. 5'-nucleotidase (XMP), EC 3.1.3.5
   H2O + Xanthosine 5'-phosphate → Phosphate + Xanthosine  (cytosol)
   Genes: WP_008201499.1

56. Linear diguanylate phosphodiesterase
   H2O + 5-Phosphoguanylyl(3->5)guanosine → 2 GMP + H+  (cytosol)

57. Nucleoside-diphosphate kinase (ATP:GDP), EC 2.7.4.6
   ATP + GDP ⇌ ADP + GTP  (cytosol)
   Genes: WP_008197949.1

58. Nucleoside-diphosphate kinase (ATP:UDP), EC 2.7.4.6
   ATP + UDP ⇌ ADP + UTP  (cytosol)
   Genes: WP_008197949.1

59. Nucleoside triphosphate pyrophosphorylase (utp), EC 3.6.1.8
   H2O + UTP → H+ + Diphosphate + UMP  (cytosol)
   Genes: WP_040302489.1

60. Ribonucleoside triphosphate reductase  UTP, EC 1.17.4.2
   Reduced thioredoxin + UTP → DUTP + H2O + Oxidized thioredoxin  (cytosol)
   Genes: WP_008197865.1

61. Ribonucleoside-triphosphate reductase (UTP) (flavodoxin)
   UTP + Flavodoxin (reduced) - obsolete → DUTP + H2O + Flavodoxin (oxidized) - obsolete  (cytosol)

62. Nicotinate-nucleotide adenylyltransferase, EC 2.7.7.18
   ATP + H+ + Nicotinate D-ribonucleotide ⇌ Deamino-NAD+ + Diphosphate  (cytosol)
   Genes: WP_008203078.1

63. 5'-nucleotidase (CMP), EC 3.1.3.91
   CMP + H2O → Cytidine + Phosphate  (cytosol)
   Genes: WP_008201499.1

64. Cytidine deaminase, EC 3.5.4.5
   Cytidine + H+ + H2O → Ammonium + Uridine  (cytosol)
   Genes: WP_008203225.1

65. ATP:cytidine 5'-phosphotransferase, EC 2.7.1.48
   ATP + Cytidine → ADP + CMP + H+  (cytosol)
   Genes: WP_008198300.1

66. Cytidine kinase (GTP), EC 2.7.1.48
   Cytidine + GTP → CMP + GDP + H+  (cytosol)
   Genes: WP_008198300.1

67. 5'-nucleotidase (AMP), EC 3.1.3.5
   AMP + H2O → Adenosine + Phosphate  (cytosol)
   Genes: WP_008201499.1

68. Adenosine kinase, EC 2.7.1.74
   Adenosine + ATP → ADP + AMP + H+  (cytosol)
   Genes: WP_008200529.1 or WP_008202922.1 or WP_040303220.1

69. Nucleoside-triphosphatase (GTP), EC 3.6.5.6
   GTP + H2O → GDP + H+ + Phosphate  (cytosol)
   Genes: WP_008198672.1

70. Nucleoside triphosphate pyrophosphorylase (gtp), EC 3.6.1.8
   GTP + H2O → GMP + H+ + Diphosphate  (cytosol)
   Genes: WP_008201618.1 or WP_040302489.1

71. Nucleoside triphosphate pyrophosphorylase (atp), EC 3.6.1.8
   ATP + H2O → AMP + H+ + Diphosphate  (cytosol)
   Genes: WP_040302489.1

72. Ribonucleoside-diphosphate reductase (ADP), EC 1.17.4.1
   ADP + Reduced thioredoxin → DADP + H2O + Oxidized thioredoxin  (cytosol)
   Genes: WP_008198754.1 or WP_008199777.1 or (WP_008202899.1 and WP_008202901.1) or (WP_008197865.1 and WP_008202899.1 and WP_008202901.1)

73. Deoxyadenylate kinase, EC 2.7.4.3
   ATP + DAMP ⇌ ADP + DADP  (cytosol)
   Genes: WP_008199419.1 or WP_040303220.1

74. Nucleoside-diphosphate kinase (ATP:dADP), EC 2.7.4.6
   ATP + DADP ⇌ ADP + DATP  (cytosol)
   Genes: WP_008197949.1

75. DATP amine hydrolysis (spontaneous)
   DATP + H+ + H2O → DITP + Ammonium  (cytosol)
   Genes: none (spontaneous)

76. Nucleoside triphosphate pyrophosphorylase (ditp), EC 3.6.1.66
   DITP + H2O → DIMP + H+ + Diphosphate  (cytosol)
   Genes: WP_008198299.1 or WP_040302489.1

77. 5'-nucleotidase (dIMP)
   DIMP + H2O → Deoxyinosine + Phosphate  (cytosol)

78. Nucleoside triphosphate pyrophosphorylase (datp), EC 3.6.1.19
   DATP + H2O → DAMP + H+ + Diphosphate  (cytosol)
   Genes: WP_040302489.1

79. 5'-nucleotidase (dAMP), EC 3.1.3.89
   DAMP + H2O → Deoxyadenosine + Phosphate  (cytosol)
   Genes: WP_008201499.1

80. Ribonucleoside-diphosphate reductase (GDP), EC 1.17.4.1
   GDP + Reduced thioredoxin → DGDP + H2O + Oxidized thioredoxin  (cytosol)
   Genes: WP_008198754.1 or WP_008199777.1 or (WP_008202899.1 and WP_008202901.1) or (WP_008197865.1 and WP_008202899.1 and WP_008202901.1)

81. Deoxyguanylate kinase (dGMP:ATP), EC 2.7.4.8
   ATP + DGMP ⇌ ADP + DGDP  (cytosol)
   Genes: WP_008203080.1

82. Nucleoside-diphosphate kinase (ATP:dGDP), EC 2.7.4.6
   ATP + DGDP ⇌ ADP + DGTP  (cytosol)
   Genes: WP_008197949.1

83. Nucleoside triphosphate pyrophosphorylase (dgtp), EC 3.6.1.19
   DGTP + H2O → DGMP + H+ + Diphosphate  (cytosol)
   Genes: WP_008201618.1 or WP_040302489.1

84. 5'-nucleotidase (dGMP), EC 3.1.3.89
   DGMP + H2O → Deoxyguanosine + Phosphate  (cytosol)
   Genes: WP_008201499.1

85. Nucleoside triphosphate tripolyhydrolase, EC 3.1.5.1
   DGTP + H2O → Deoxyguanosine + Inorganic triphosphate  (cytosol)
   Genes: WP_008197794.1

86. Ribonucleoside-diphosphate reductase (UDP), EC 1.17.4.1
   Reduced thioredoxin + UDP → DUDP + H2O + Oxidized thioredoxin  (cytosol)
   Genes: WP_008198754.1 or WP_008199777.1 or (WP_008202899.1 and WP_008202901.1) or (WP_008197865.1 and WP_008202899.1 and WP_008202901.1)

87. Ribonucleoside triphosphate reductase  ATP, EC 1.17.4.2
   ATP + Reduced thioredoxin → DATP + H2O + Oxidized thioredoxin  (cytosol)
   Genes: WP_008197865.1

88. Ribonucleoside triphosphate reductase  GTP, EC 1.17.4.2
   GTP + Reduced thioredoxin → DGTP + H2O + Oxidized thioredoxin  (cytosol)
   Genes: WP_008197865.1